MapMan bin: Multi-process regulation > phosphatidylinositol and inositol phosphate system > degradation > phosphoinositide 3-phosphatase (PTEN)
Species: Sequoiadendron giganteum
Database: MapMan bin assignment (PLAZA 5.0)
Identifier: 27.5.2.5
Parent bin: Multi-process regulation > phosphatidylinositol and inositol phosphate system > degradation

Genes assigned to this bin (3):
- SEGI_01768
- SEGI_18695
- SEGI_14678
